Amino Acid Metabolism in Syntrophaceticus schinkii Sp3
Subsystem of EMBL GEMs Syntrophaceticus schinkii Sp3, a genome-scale metabolic model of Syntrophaceticus schinkii Sp3. It holds 3 reactions and 2 genes.
The model file names no subsystems; reactions are grouped by the subsystem or pathway that their identifiers have in BiGG, VMH, KEGG or MetaCyc, so a group may be only a fragment of its pathway.

reaction | equation | compartment | EC | gene rule | PMID
ORNTAC: Ornithine transacetylase | N2-Acetyl-L-ornithine + L-Glutamate <=> N-Acetyl-L-glutamate + Ornithine | cytosol | 2.3.1.35 | WP_044665978.1 | -
PACCOAL2: Phenylacetate-CoA ligase (hydroxyphenylacetate) | ATP + CoA + 4-Hydroxyphenylacetate => AMP + Diphosphate + 4 Hydroxyphenylacetyl CoA C29H42N7O18P3S | cytosol | 6.2.1.- | WP_044665266.1 | -
PACCOAL3: Phenylacetate-CoA ligase (indoleacetate) | ATP + CoA + Indole 3 acetate => AMP + Diphosphate + S-2-(indol-3-yl)acetyl-CoA | cytosol | - | WP_044665266.1 | -

Genes: WP_044665978.1, WP_044665266.1